mRNA surveillance pathway - Eremothecium gossypii
KEGG pathway ago03015
Organism: Eremothecium gossypii (Eukaryotes > Fungi > Ascomycetes > Saccharomycetes)
The steps and any description are KEGG's general ones. This genome's genes are matched to them by orthology.
Class: Genetic Information Processing > Translation

The mRNA surveillance pathway is a quality control mechanism that detects and degrades abnormal mRNAs. These pathways include nonsense-mediated mRNA decay (NMD), nonstop mRNA decay (NSD), and no-go decay (NGD). NMD is a mechanism that eliminates mRNAs containing premature translation-termination codons (PTCs). In vertebrates, PTCs trigger efficient NMD when located upstream of an exon junction complex (EJC). Upf3, together with Upf1 and Upf2, may signal the presence of the PTC to the 5'end of the transcript, resulting in decapping and rapid exonucleolytic digestion of the mRNA. In the NSD pathway, which targets mRNAs lacking termination codons, the ribosome is believed to translate through the 3' untranslated region and stall at the end of the poly(A) tail. NSD involves an eRF3-like protein, Ski7p, which is hypothesized to bind the empty A site of the ribosome and recruit the exosome to degrade the mRNA from the 3' end. NGD targets mRNAs with stalls in translation elongation for endonucleolytic cleavage in a process involving the Dom34 and Hbs1 proteins.

[Interactions and regulation (reference wiring, genes placed by orthology)]
- AGOS_AFR218W [NCBP1] binds AGOS_AFL050W [NCBP2] and AGOS_ABR022C [UPF1].
- AGOS_AAL095W [CLP1] binds AGOS_AGR190C [PCF11].
- The complex of AGOS_AGL307W [FIP1L1] + AGOS_AGR279C [CPSF3] + AGOS_AGL182C [CPSF2] + AGOS_AAL060W [CPSF1] + AGOS_AEL331W [CPSF4] binds the complex of AGOS_ADL184W [PFS2] + AGOS_ACL099W [WDR82] + AGOS_ABR070C [MPE1] + AGOS_AFR166C [PPP1C]/AGOS_AER334C [PPP1C]/AGOS_AFL051W [PPP1C] + AGOS_AGL111W [REF2] + AGOS_ABL190W [SSU72].
- AGOS_AAL104C [NXF] binds AGOS_AER089W [MTR2].
- AGOS_ADR392W [SYMPK] binds the complex of AGOS_AGR010C [CSTF2]/AGOS_AGR009C [CSTF2] + AGOS_ADR137W [CSTF3].
- AGOS_ADL160W [MSI] binds AGOS_AGR122C [PABPC].
- AGOS_AER028C [ETF1] binds the complex of AGOS_ABR022C [UPF1] + AGOS_AGR364C [UPF2] + AGOS_AER204W [UPF3].
- The complex of AGOS_ABR022C [UPF1] + AGOS_AGR364C [UPF2] + AGOS_AER204W [UPF3] binds AGOS_AGL145W [ERF3].
- AGOS_AGL145W [ERF3] binds AGOS_AGR122C [PABPC].
- AGOS_ADR221C [HBS1] binds AGOS_AAL001W [PELO].

[Genes]
- AGOS_AFR218W: AFR218Wp [K12882]
- AGOS_AFL050W: AFL050Wp [K12883]
- AGOS_AER204W: AER204Wp [K14328]
- AGOS_AER408W: AER408Wp [K13025; EC 5.6.2.7]
- AGOS_AFR149C: AFR149Cp [K12881]
- AGOS_ACR078W: ACR078Wp [K18655; EC 5.6.2.7]
- AGOS_ABL110W: ABL110Wp [K18723]
- AGOS_AAL104C: AAL104Cp [K14284]
- AGOS_AER089W: AER089Wp [K14543]
- AGOS_ADR260C: ADR260Cp [K12812; EC 5.6.2.7]
- AGOS_AFL026W: AFL026Wp [K00565; EC 2.1.1.56]
- AGOS_ADR001C: ADR001Cp [K14396]
- AGOS_ABL002C: ABL002Cp [K14376; EC 2.7.7.19]
- AGOS_AAL095W: AAL095Wp [K14399; EC 2.7.1.78]
- AGOS_AGR190C: AGR190Cp [K14400]
- AGOS_AAL060W: AAL060Wp [K14401]
- AGOS_AGL182C: AGL182Cp [K14402]
- AGOS_AGR279C: AGR279Cp [K14403; EC 3.1.27.-]
- AGOS_AEL331W: AEL331Wp [K14404]
- AGOS_AGL307W: AGL307Wp [K14405]
- AGOS_ABR070C: ABR070Cp [K15541]
- AGOS_ADL184W: ADL184Wp [K15542]
- AGOS_ACL099W: ACL099Wp [K14962]
- AGOS_AGL111W: AGL111Wp [K15543]
- AGOS_AFR166C: AFR166Cp [K06269; EC 3.1.3.16]
- AGOS_AER334C: AER334Cp [K06269; EC 3.1.3.16]
- AGOS_AFL051W: AFL051Wp [K06269; EC 3.1.3.16]
- AGOS_ABL190W: ABL190Wp [K15544; EC 3.1.3.16]
- AGOS_AGR010C: AGR010Cp [K14407]
- AGOS_AGR009C: AGR009Cp [K14407]
- AGOS_ADR137W: ADR137Wp [K14408]
- AGOS_ADR392W: ADR392Wp [K06100]
- AGOS_ADL160W: ADL160Wp [K14411]
- AGOS_AGR122C: AGR122Cp [K13126]
- AGOS_AER028C: AER028Cp [K03265]
- AGOS_AGL145W: AGL145Wp [K03267]
- AGOS_ABR022C: ABR022Cp [K14326; EC 5.6.2.5, 5.6.2.3]
- AGOS_AGR364C: AGR364Cp [K14327]
- AGOS_ADR099C: ADR099Cp [K04382; EC 3.1.3.16]
- AGOS_ACR279C: ACR279Cp [K03456]
- AGOS_AFR195W: AFR195Wp [K04354]
- AGOS_AEL333W: AEL333Wp [K11584]
- AGOS_ADR221C: ADR221Cp [K14416]
- AGOS_AAL001W: AAL001Wp [K06965]
